Aromatic amino acid biosynthesis in Methyloversatilis RAC08

Genome GCF_001713355.1 (Betaproteobacteria); 17 of 23 orthologous groups present.

- AroG1, 3-deoxy-D-arabino-heptulosonate 7-phosphate (DAHP) synthase (COG0722; EC 2.5.1.54): BSY238_RS03325 (WP_069037893.1, 360 aa), BSY238_RS14155 (WP_083224053.1, 356 aa)
- AroB, 3-dehydroquinate synthetase (COG0337; EC 4.2.3.4): BSY238_RS06695 (WP_069038450.1, 362 aa)
- AroQ, 3-dehydroquinate dehydratase (COG0757; EC 4.2.1.10): BSY238_RS11065 (WP_069039191.1, 172 aa)
- AroE, Shikimate 5-dehydrogenase (COG0169; EC 1.1.1.25): BSY238_RS07420 (WP_069038567.1, 277 aa)
- AroK, Shikimate kinase (COG0703; EC 2.7.1.71): BSY238_RS06700 (WP_069038451.1, 175 aa)
- AroA, 5-enolpyruvylshikimate-3-phosphate synthase (COG0128; EC 2.5.1.19): BSY238_RS15295 (WP_069039904.1, 431 aa)
- AroC, Chorismate synthase (COG0082; EC 4.2.3.5): BSY238_RS14630 (WP_069039787.1, 389 aa)
- PheA, Chorismate mutase (COG1605; EC 5.4.99.5): BSY238_RS15280 (WP_069039902.1, 371 aa)
- PheA2, Prephenate dehydratase (COG0077; EC 4.2.1.51): BSY238_RS15280 (WP_069039902.1, 371 aa)
- TyrA, Prephenate dehydrogenase (COG0287; EC 1.3.1.12): BSY238_RS15290 (WP_069040730.1, 292 aa)
- TrpE, Anthranilate/para-aminobenzoate synthases component I (COG0147): BSY238_RS01720 (WP_069037635.1, 600 aa), BSY238_RS13195 (WP_069039551.1, 496 aa)
- PabA, Anthranilate/para-aminobenzoate synthase component II (glutamine amidotransferase) (COG0512): BSY238_RS13200 (WP_069039552.1, 192 aa)
- TrpD, Anthranilate phosphoribosyltransferase glycosyltransferase domain (COG0547; EC 2.4.2.18): BSY238_RS13205 (WP_069039553.1, 343 aa), BSY238_RS17330 (WP_069040243.1, 334 aa), BSY238_RS17370 (WP_069040250.1, 304 aa)
- TrpF, Phosphoribosylanthranilate isomerase (COG0135; EC 5.3.1.24): BSY238_RS03595 (WP_083223910.1, 212 aa)
- TrpC, Indole-3-glycerol phosphate synthase (COG0134; EC 4.1.1.48): BSY238_RS13210 (WP_069039554.1, 280 aa)
- TrpA, Tryptophan synthase alpha chain (COG0159; EC 4.2.1.20): BSY238_RS03585 (WP_069037938.1, 270 aa)
- TrpB, Tryptophan synthase beta chain (COG0133; EC 4.2.1.20): BSY238_RS03590 (WP_069037939.1, 410 aa)
Not found in this genome: AroGA (COG2876), AroG2 (COG3200), AroD (COG0710), AroK2 (COG1685), AroH (COG4401), TrpB2 (COG1350)
